Tetrahydrofolate interconversion in Caloramator australicus RC3

Class: One-carbon metabolism. Proteins placed by automatic annotation (unreviewed entries).

Member: glycine hydroxymethyltransferase (EC 2.1.2.1). Genes: glyA (CAAU_2589, I7KAB1)
  (6R)-5,10-methylene-5,6,7,8-tetrahydrofolate + glycine + H2O = (6S)-5,6,7,8-tetrahydrofolate + L-serine [RHEA:15481]
Member: formate--tetrahydrofolate ligase (EC 6.3.4.3). Genes: fhs (CAAU_1747, I7LH77)
  (6S)-5,6,7,8-tetrahydrofolate + formate + ATP = (6R)-10-formyltetrahydrofolate + ADP + phosphate [RHEA:20221]
Member: methenyltetrahydrofolate cyclohydrolase (EC 3.5.4.9); methylenetetrahydrofolate dehydrogenase (NADP(+)) (EC 1.5.1.5). Genes: folD (CAAU_2505, I7LI65)
  (6R)-5,10-methenyltetrahydrofolate + H2O = (6R)-10-formyltetrahydrofolate + H(+) [RHEA:23700]
  (6R)-5,10-methylene-5,6,7,8-tetrahydrofolate + NADP(+) = (6R)-5,10-methenyltetrahydrofolate + NADPH [RHEA:22812]
